Organism: Methylovulum psychrotolerans. Proteins placed by automatic annotation (unreviewed entries).

Member: dTDP-4-dehydrorhamnose 3,5-epimerase (EC 5.1.3.13). Genes: rfbC (AADEFJLK_02203, A0A2S5CMK8)
  dTDP-4-dehydro-6-deoxy-alpha-D-glucose = dTDP-4-dehydro-beta-L-rhamnose [RHEA:16969]
Member: dTDP-4-dehydrorhamnose reductase (EC 1.1.1.133). Genes: AADEFJLK_02205 (A0A2S5CMH0)
  dTDP-beta-L-rhamnose + NADP(+) = dTDP-4-dehydro-beta-L-rhamnose + NADPH + H(+) [RHEA:21796]

Pathway: dTDP-L-rhamnose biosynthesis (carbohydrate biosynthesis) in Methylovulum psychrotolerans.
